Ergothioneine biosynthesis in Streptomyces cyaneogriseus subsp. noncyanogenus

Class: Amino-acid biosynthesis. Proteins placed by automatic annotation (unreviewed entries).

Member: glutamate--cysteine ligase (EC 6.3.2.2). Genes: egtA (TU94_30480, A0A0C5GKV5)
  L-cysteine + L-glutamate + ATP = gamma-L-glutamyl-L-cysteine + ADP + phosphate + H(+) [RHEA:13285]
Member: L-histidine N(alpha)-methyltransferase (EC 2.1.1.44). Genes: egtD (TU94_30465, A0A0C5G580)
  L-histidine + 3 S-adenosyl-L-methionine = hercynine + 3 S-adenosyl-L-homocysteine + 3 H(+) [RHEA:38471]
Member: gamma-glutamyl hercynylcysteine S-oxide synthase (EC 1.14.99.50). Genes: egtB (TU94_30475, A0A0C5G8L9)
  gamma-L-glutamyl-L-cysteine + hercynine + O2 = gamma-L-glutamyl-hercynylcysteine S-oxide + H2O [RHEA:42672]
Member: gamma-glutamyl hercynylcysteine S-oxide hydrolase (EC 3.5.1.118). Genes: egtC (TU94_30470, A0A0C5G9W2)
  gamma-L-glutamyl-hercynylcysteine S-oxide + H2O = S-(hercyn-2-yl)-L-cysteine S-oxide + L-glutamate [RHEA:42684]
